# Tyrosine metabolism - Nonomuraea fuscirosea
KEGG pathway nfs00350
Organism: Nonomuraea fuscirosea (Prokaryotes > Bacteria > Actinomycetota > Nonomuraea)
The steps and any description are KEGG's general ones. This genome's genes are matched to them by orthology.
Class: Metabolism > Amino acid metabolism

Tyrosine degradation, tyrosine => homogentisate (module M00044, partly present)
Step 1: L-Tyrosine <=> 3-(4-Hydroxyphenyl)pyruvate. L-Tyrosine + 2-Oxoglutarate <=> 3-(4-Hydroxyphenyl)pyruvate + L-Glutamate (R00734, EC 2.6.1.1, 2.6.1.9). Catalysed by aspartate aminotransferase: OIE67_15330, OIE67_42385, OIE67_47130; histidinol-phosphate aminotransferase: OIE67_28010, hisC (OIE67_48975).
Step 2: 3-(4-Hydroxyphenyl)pyruvate => Homogentisate. 3-(4-Hydroxyphenyl)pyruvate + Oxygen <=> Homogentisate + CO2 (R02521, EC 1.13.11.27). Catalysed by 4-hydroxyphenylpyruvate dioxygenase: hppD (OIE67_54250).
Step 3: Homogentisate => 4-Maleylacetoacetate. Homogentisate + Oxygen <=> 4-Maleylacetoacetate (R02519, EC 1.13.11.5). Catalysed by homogentisate 1,2-dioxygenase: OIE67_52005.
Step 4: 4-Maleylacetoacetate => 4-Fumarylacetoacetate. Reaction R03181. No gene is listed for this step.
Step 5: 4-Fumarylacetoacetate => Acetoacetate + Fumarate. Acetoacetate + Fumarate <=> 4-Fumarylacetoacetate + H2O (R01364, EC 3.7.1.2). Catalysed by fumarylacetoacetase: fahA (OIE67_51995).

Further reactions
* 3,4-Dihydroxy-L-phenylalanine => Dopamine. 3,4-Dihydroxy-L-phenylalanine <=> Dopamine + CO2 (R02080, EC 4.1.1.28). Catalysed by aromatic-L-amino-acid/L-tryptophan decarboxylase: OIE67_24125.
* 3,4-Dihydroxyphenylacetaldehyde => 3,4-Dihydroxyphenylacetate. 3,4-Dihydroxyphenylacetaldehyde + NAD+ + H2O <=> 3,4-Dihydroxyphenylacetate + NADH + H+ (R03300, EC 1.2.1.39). Catalysed by phenylacetaldehyde dehydrogenase: OIE67_15775.
* L-Tyrosine => Tyramine. L-Tyrosine <=> Tyramine + CO2 (R00736, EC 4.1.1.28). Catalysed by aromatic-L-amino-acid/L-tryptophan decarboxylase: OIE67_24125.
* Tyramine => 4-Hydroxyphenylacetaldehyde. Tyramine + H2O + Oxygen <=> 4-Hydroxyphenylacetaldehyde + Ammonia + Hydrogen peroxide (R02382, EC 1.4.3.21). Catalysed by primary-amine oxidase: OIE67_33295.
* 4-Hydroxyphenylacetaldehyde <=> 4-Hydroxyphenylacetate. 4-Hydroxyphenylacetaldehyde + NAD+ + H2O <=> 4-Hydroxyphenylacetate + NADH + H+ (R02695, EC 1.2.1.39). Catalysed by phenylacetaldehyde dehydrogenase: OIE67_15775.
* 2,5-Dihydroxybenzoate => Maleylpyruvate. 2,5-Dihydroxybenzoate + Oxygen <=> Maleylpyruvate (R02656, EC 1.13.11.4). Catalysed by gentisate 1,2-dioxygenase: OIE67_21525.
* Maleylpyruvate <=> 3-Fumarylpyruvate (R03868, EC 5.2.1.4). Catalysed by maleylpyruvate isomerase: OIE67_04320, OIE67_12300, OIE67_21535.
* 3-Fumarylpyruvate => Pyruvate + Fumarate. 3-Fumarylpyruvate + H2O <=> Fumarate + Pyruvate (R01085, EC 3.7.1.5). Catalysed by acylpyruvate hydrolase: OIE67_21530.
* 4-Hydroxyphenylacetaldehyde => 4-Hydroxyphenylethanol. 4-Hydroxyphenylethanol + NAD+ <=> 4-Hydroxyphenylacetaldehyde + NADH + H+ (R04304, EC 1.1.1.90). Catalysed by aryl-alcohol dehydrogenase: OIE67_13940.
* 2,4-Dihydroxyhept-2-enedioate => Succinate semialdehyde. Succinate semialdehyde + Pyruvate <=> 2,4-Dihydroxyhept-2-enedioate (R01647, EC 4.1.2.52). Catalysed by 4-hydroxy-2-oxoheptanedioate aldolase: OIE67_09570, OIE67_15820, OIE67_20855.
* Succinate semialdehyde => Succinate. Succinate semialdehyde + NAD+ + H2O <=> Succinate + NADH + H+ (R00713, EC 1.2.1.16). Catalysed by succinate-semialdehyde dehydrogenase / glutarate-semialdehyde dehydrogenase: OIE67_04330, OIE67_16355, OIE67_30515, OIE67_41870, OIE67_49950.
* Succinate semialdehyde => Succinate. Succinate semialdehyde + NADP+ + H2O <=> Succinate + NADPH + H+ (R00714, EC 1.2.1.16, 1.2.1.79). Catalysed by succinate-semialdehyde dehydrogenase / glutarate-semialdehyde dehydrogenase: OIE67_04330, OIE67_16355, OIE67_30515, OIE67_41870, OIE67_49950.
* Dopamine => 3,4-Dihydroxyphenylacetaldehyde. Dopamine + H2O + Oxygen <=> 3,4-Dihydroxyphenylacetaldehyde + Ammonia + Hydrogen peroxide (R04300, EC 1.4.3.21). Catalysed by primary-amine oxidase: OIE67_33295.
* 3,4-Dihydroxyphenylethyleneglycol <=> 3,4-Dihydroxymandelaldehyde. 3,4-Dihydroxyphenylethyleneglycol + NAD+ <=> 3,4-Dihydroxymandelaldehyde + NADH + H+ (R04880, EC 1.1.1.1). Catalysed by alcohol dehydrogenase: OIE67_04090, OIE67_17450; S-(hydroxymethyl)glutathione dehydrogenase / alcohol dehydrogenase: OIE67_00405, OIE67_17740, OIE67_31635, OIE67_36365; alcohol dehydrogenase, propanol-preferring: OIE67_16350, OIE67_16430, OIE67_26515.

Compounds on the reference map, across all species
Pyruvate; Succinate; L-Tyrosine; Fumarate; Phenol; Acetoacetate; Succinate semialdehyde; 3,4-Dihydroxy-L-phenylalanine; Tyramine; Hydroquinone; Homogentisate; L-Noradrenaline; 2,5-Dihydroxybenzoate; 4-Hydroxyphenylacetate; L-Adrenaline; 4-Coumarate; Dopaquinone; 4-Maleylacetoacetate; 3,5-Diiodo-L-tyrosine; 4-Fumarylacetoacetate; 3,4-Dihydroxyphenylacetate; 3-(4-Hydroxyphenyl)pyruvate; Maleic acid; L-Dopachrome; Thyroxine; Rosmarinate; Maleylpyruvate; N-Methyltyramine; Triiodothyronine; 3-Fumarylpyruvate; 3-Iodo-L-tyrosine; 2-Oxohept-3-enedioate; 4-Chlorophenylacetate; Dopamine; 4-Hydroxyphenylacetaldehyde; (R)-3-(4-Hydroxyphenyl)lactate; 3,4-Dihydroxyphenylacetaldehyde; 3-(3,4-Dihydroxyphenyl)pyruvate; 5-Carboxy-2-oxohept-3-enedioate; 5,6-Dihydroxyindole-2-carboxylate; 5-Carboxymethyl-2-hydroxymuconate; 3-Amino-3-(4-hydroxyphenyl)propanoate; 2-Hydroxy-5-carboxymethylmuconate semialdehyde; 4-(L-Alanin-3-yl)-2-hydroxy-cis,cis-muconate 6-semialdehyde; 5-(L-Alanin-3-yl)-2-hydroxy-cis,cis-muconate 6-semialdehyde; 4-Hydroxyphenylacetyl-CoA; 2-Hydroxy-3-(4-hydroxyphenyl)propenoate; 3,4-Dihydroxyphenylethyleneglycol; 3,4-Dihydroxymandelaldehyde; 5,6-Dihydroxyindole; Indole-5,6-quinone; 3,4-Dihydroxymandelate; 3-Methoxy-4-hydroxyphenylacetaldehyde; Homovanillate; 3-Methoxy-4-hydroxyphenylglycolaldehyde; 3-Methoxy-4-hydroxymandelate; Gentisate aldehyde; 3-Methoxytyramine; L-Metanephrine; L-Normetanephrine; 3-Hydroxyphenylacetate; 3-Methoxy-4-hydroxyphenylethyleneglycol; 4-Hydroxyphenylacetylglutamic acid; p-Hydroxyphenylacetylglycine; 2-Hydroxyhepta-2,4-dienedioate; 2-Carboxy-2,3-dihydro-5,6-dihydroxyindole; 4-Hydroxyphenylethanol; Salidroside; Stizolobate; Stizolobinate; Hordenine; 2,4-Dihydroxyhept-2-enedioate; 3,4-Dihydroxyphenylpropanoate; Cysteinyldopa; Phaeomelanin; Eumelanin; 5,6-Indolequinone-2-carboxylic acid; (R)-3-(3,4-Dihydroxyphenyl)lactate; Atromentin

Related pathways
* Citrate cycle (TCA cycle); Phenylalanine metabolism; Phenylalanine, tyrosine and tryptophan biosynthesis; Pyruvate metabolism; Dioxin degradation; Butanoate metabolism
